# S-Adenosyl-L-Methionine Biosynthesis (SMP0437195)

Organism: Bacteroides xylanisolvens SD CC 1b
Category: Metabolite Pathway / Metabolic
Propagated by homology from SMP0000857

## Reactions among these elements
1. Adenosine triphosphate + L-Methionine + Water => S-Adenosylmethionine + Phosphate + Pyrophosphate; catalysed by S-adenosylmethionine synthase

## Proteins
Beta-galactosidase; S-adenosylmethionine synthase

## Genes in the diagram
BN890_31660, BN890_39540, BN890_49480, BN890_13290, metK, BN890_9330, BN890_17170, BN890_9320

## Compounds and other labels in the diagram
5'-Methylthioadenosine; 5'-S-methyl-5'-thioadenosine; 5-Methylthioribose; Acetyl-CoA; Adenine; Adenosine diphosphate; Adenosine triphosphate; Carbon dioxide; Coenzyme A; Glycine; Hydrogen Ion; L-Methionine; Magnesium; N8-Acetylspermidine; Phosphate; Protein; Putrescine; Pyrophosphate; Pyruvic acid; S-Adenosylhomocysteine; S-Adenosylmethioninamine; S-Adenosylmethionine; Spermidine; Water

## Summary
S-adenosyl-L-methionine biosynthesis(SAM) is synthesized in the cytosol of the cell from L-methionine and ATP. This reaction is catalyzed by methionine adenosyltransferase. L methione is taken up from the environment through a complex reaction coupled transport and then proceeds too synthesize the s adenosylmethionine through a adenosylmethionine synthase. S-adenosylmethionine then interacts with a hydrogen ion through an adenosylmethionine decarboxylase resulting in a carbon dioxide and a S-adenosyl 3-methioninamine. This compound interacts with a putrescine through a spermidine synthase resulting in a spermidine, a hydrogen ion and a S-methyl-5'-thioadenosine. The latter compound is degraded by interacting with a water molecule through a 5' methylthioadenosine nucleosidase resulting in an adenine and a S-methylthioribose which is then release into the environment